Gut microbiome atlas model msp_0875: Histidine metabolism
Organism: unclassified Bacteroides (metagenomic species pangenome msp_0875)
9 reactions.
The model file names no subsystems; reactions are grouped by the subsystem or pathway that their identifiers have in BiGG, VMH, KEGG or MetaCyc, so a group may be only a fragment of its pathway.

- H2O + Carnosine <-> beta-Alanine + L-Histidine in the cytosol. Nalpha-(beta-alanyl)-L-histidine hydrolase (EC 3.4.13.3, 3.4.13.20), no gene assigned.
- L-Histidine <-> NH3 + Urocanate in the cytosol. L-Histidine ammonia-lyase (EC 4.3.1.3), no gene assigned.
- 4-Imidazolone-5-propanoate -> H2O + Urocanate in the cytosol. 4,5-Dihydro-4-oxo-5-imidazolepropanoate hydro-lyase (EC 4.2.1.49), no gene assigned.
- H2O + L-histidinol-phosphate -> Phosphate + H+ + L-Histidinol in the cytosol. L-Histidinol-phosphate phosphohydrolase (EC 3.1.3.15), no gene assigned.
- 2-Oxoglutarate + L-histidinol-phosphate <-> L-Glutamate + imidazole acetol-phosphate in the cytosol. 5-Amino-2-oxopentanoate:2-oxoglutarate aminotransferase (EC 2.6.1.9), no gene assigned.
- L-Glutamate + 5-Formiminotetrahydrofolate <-> Tetrahydrofolate + N-Formimino-L-glutamate in the cytosol. 5-Formiminotetrahydrofolate:L-glutamate N-formiminotransferase (EC 2.1.2.5), no gene assigned.
- phosphoribosylformiminoaicar-phosphate <-> phosphoribulosylformimino-AICAR-phosphate in the cytosol. N-(5'-Phospho-D-ribosylformimino)-5-amino-1- (EC 5.3.1.16), no gene assigned.
- L-Glutamine + phosphoribulosylformimino-AICAR-phosphate -> L-Glutamate + H+ + D-erythro-imidazol-glycerol-phosphate + AICAR in the cytosol. Imidazole-glycerol-3-phosphate synthase (EC 2.4.2.-, 4.1.3.-, 4.3.2.10), no gene assigned.
- D-erythro-imidazol-glycerol-phosphate -> H2O + imidazole acetol-phosphate in the cytosol. D-erythro-1-(Imidazol-4-yl)glycerol 3-phosphate hydro-lyase (EC 4.2.1.19), no gene assigned.